Protein glycosylation in Gordonia malaquae NBRC 108250

Class: Protein modification. Proteins placed by automatic annotation (unreviewed entries).

Other members. Genes: pmt (GM1_029_00140, M3UYV1)
